Organism: Micromonospora endolithica. Proteins placed by automatic annotation (unreviewed entries).

Member: assimilatory sulfite reductase (ferredoxin) (EC 1.8.7.1). Genes: D7223_19240 (A0A3A9Z996)
  hydrogen sulfide + 6 oxidized [2Fe-2S]-[ferredoxin] + 3 H2O = sulfite + 6 reduced [2Fe-2S]-[ferredoxin] + 7 H(+) [RHEA:23132]

Pathway: nitrate reduction (assimilation) (nitrogen metabolism) in Micromonospora endolithica.
